Organism: Mycetohabitans rhizoxinica HKI 454, genome GCF_000198775.1 (Betaproteobacteria); 5 of 5 orthologous groups of one pathway present.

- GcvP1, Glycine cleavage system protein P (pyridoxal-binding), N-terminal domain (COG0403; EC 1.4.4.2): RBRH_RS00605 (WP_013433924.1, 1000 aa)
- GcvP2, Glycine cleavage system protein P (pyridoxal-binding), C-terminal domain (COG1003; EC 1.4.4.2): RBRH_RS00605 (WP_013433924.1, 1000 aa)
- GcvT, Glycine cleavage system protein T (aminomethyltransferase) (COG0404; EC 2.1.2.10): RBRH_RS00615 (WP_041753964.1, 372 aa)
- GcvH, Glycine cleavage system protein H (lipoate-binding) (COG0509): RBRH_RS00610 (WP_013433925.1, 126 aa)
- Lpd, Dihydrolipoyl dehydrogenase (COG1249; EC 1.8.1.4): RBRH_RS06265 (WP_013435209.1, 476 aa), RBRH_RS08340 (WP_013435730.1, 609 aa)

Pathway or system: Glycine cleavage.
